Target: Usp40
Organism: Rattus norvegicus (translated from human by orthology)
Identifier: D3ZL95

Regulation collected from pathway and interaction resources:
1. A0A0G2JSI8 regulates transcription of Usp40 [HTRIdb; PMID 20610535]